Pathway: Hippo signaling pathway - multiple species - Trachymyrmex septentrionalis
KEGG pathway tsep04392
Organism: Trachymyrmex septentrionalis (Eukaryotes > Animals > Insects > Hymenoptera)
Projected from a reference pathway through KEGG orthologs, so not all of it need apply to this organism.
Only part of this genome's gene assignments is listed here.
Class: Environmental Information Processing > Signal transduction

Interactions and regulation (reference wiring, genes placed by orthology):
  ds indirectly activates Mer.
  ft indirectly activates Mer.
  jub inhibits 108753005 [SAV1] and wts.
  wts inhibits yki by phosphorylation.
  yki binds scalloped.
  ds indirectly activates Mer.
  ft indirectly activates Mer.
  wts inhibits yki.

Genes:
  mats (108753366): MOB kinase activator 1 [K06685]
  wts (108756931): serine/threonine-protein kinase LATS1/2 [K08791; EC 2.7.11.1]
  scalloped (108747766): transcriptional enhancer factor [K09448]
  Rassf (108752762): Ras association domain-containing protein 2/4 [K09851]
  ds (108756818): protocadherin-16/23 [K16507]
  ft (108755641): protocadherin Fat 4 [K16669]
  jub (108751149): LIM domain-containing protein [K16682]
  Mer (108754741): merlin [K16684]
  108753005: scaffold protein salvador [K16686]
  yki (108752840): transcriptional coactivator YAP1 [K16687]
